EMBL GEMs Arcobacter cibarius LMG 21996: Threonine and Lysine Metabolism
Organism: Arcobacter cibarius LMG 21996
12 reactions and 12 genes.
The model file names no subsystems; reactions are grouped by the subsystem or pathway that their identifiers have in BiGG, VMH, KEGG or MetaCyc, so a group may be only a fragment of its pathway.

reaction | equation | compartment | EC | gene rule | PMID
Aspartate kinase | L-Aspartate + ATP ⇌ 4-Phospho-L-aspartate + ADP | cytosol | 2.7.2.4 | WP_024774999.1 | -
Aspartate-semialdehyde dehydrogenase | L-Aspartate 4-semialdehyde + NADP+ + Phosphate ⇌ 4-Phospho-L-aspartate + H+ + NADPH | cytosol | 1.2.1.11 | WP_024775420.1 | -
Homoserine dehydrogenase (NADPH) | L-Homoserine + NADP+ ⇌ L-Aspartate 4-semialdehyde + H+ + NADPH | cytosol | 1.1.1.3 | WP_024774447.1 | -
Dihydrodipicolinate synthase | L-Aspartate 4-semialdehyde + Pyruvate → 2,3-Dihydrodipicolinate + H+ + 2 H2O | cytosol | - | WP_034218845.1 | -
Dihydrodipicolinate reductase (NADPH) | 2,3-Dihydrodipicolinate + H+ + NADPH → NADP+ + 2,3,4,5-Tetrahydrodipicolinate | cytosol | 1.3.1.26 | WP_024775654.1 | -
Tetrahydrodipicolinate succinylase | H2O + Succinyl-CoA + 2,3,4,5-Tetrahydrodipicolinate → CoA + N-Succinyl-2-L-amino-6-oxoheptanedioate | cytosol | 2.3.1.117 | WP_024775845.1 or WP_051429952.1 | -
Succinyldiaminopimelate transaminase | 2-Oxoglutarate + N-Succinyl-LL-2,6-diaminoheptanedioate ⇌ L-Glutamate + N-Succinyl-2-L-amino-6-oxoheptanedioate | cytosol | 2.6.1.17 | WP_024774578.1 | -
Homoserine kinase | ATP + L-Homoserine → ADP + H+ + O-Phospho-L-homoserine | cytosol | 2.7.1.39 | WP_024774569.1 | -
Threonine synthase | H2O + O-Phospho-L-homoserine → Phosphate + L-Threonine | cytosol | 4.2.3.1 | WP_024775693.1 or WP_024776236.1 | -
Succinyl-diaminopimelate desuccinylase | H2O + N-Succinyl-LL-2,6-diaminoheptanedioate → LL-2,6-Diaminoheptanedioate + Succinate | cytosol | 3.5.1.18 | - | -
Diaminopimelate epimerase | LL-2,6-Diaminoheptanedioate ⇌ Meso-2,6-Diaminoheptanedioate | cytosol | 5.1.1.7 | - | -
Diaminopimelate decarboxylase | Meso-2,6-Diaminoheptanedioate + H+ → CO2 + L-Lysine | cytosol | 4.1.1.20 | WP_024775639.1 | -